AGORA2 Bartonella quintana RM 11: Glyoxylate and dicarboxylate metabolism
Organism: Bartonella quintana RM 11
3 reactions and 4 genes.

- glyoxylate + H2O + NAD+ => 2 H+ + NADH + oxalate(2-) in the cytosol. Glyoxylate Oxidase, encoded by RM11_RS01405 or MF1_RS01375 [WP_014923792.1]. MetaNetX MNXR100304.
- CoA + glyoxylate + NADP+ <=> NADPH + oxalyl-CoA in the cytosol. Glyoxylate:NADP+ oxidoreductase (CoA-oxalylating), encoded by WP_014924422.1.
- 2-phosphonatoglycolate(3-) + H2O => glycolate + phosphate in the cytosol. Phosphoglycolate Phosphatase (EC 3.1.3.18), encoded by RM11_RS01905. MetaNetX MNXR4193.